# Hormone signaling - Patiria miniata (bat star)
KEGG pathway pmin04081
Organism: Patiria miniata (bat star) (Eukaryotes > Animals > other Deuterostomes > Echinoderms)
Projected from a reference pathway through KEGG orthologs, so not all of it need apply to this organism.
Only part of this genome's gene assignments is listed here.
Class: Environmental Information Processing > Signaling molecules and interaction

Interactions and regulation (reference wiring, genes placed by orthology):
119742143 [SSTR2] activates 119731987 [GNAI]/119742040 [GNB5].
119731987 [GNAI]/119742040 [GNB5] inhibits 119724764 [ADCY3].
119724764 [ADCY3] activates 3',5'-Cyclic AMP.
3',5'-Cyclic AMP activates 119722501 [PKA].
gnal/119742040 [GNB5] activates 119724764 [ADCY3].
119742040 [GNB5] activates 119736920 [RHOA].

Genes:
119722514: phosphoinositide-3-kinase regulatory subunit alpha/beta/delta [K02649]
119742143: somatostatin receptor 2 [K04218]
119722501: protein kinase A [K04345; EC 2.7.11.11]
119736920: Ras homolog gene family, member A [K04513]
119742040: guanine nucleotide-binding protein subunit beta-5 [K04539]
119731987: guanine nucleotide-binding protein G(i) subunit alpha [K04630]
gnal (119744589): guanine nucleotide-binding protein G(s) subunit alpha [K04632]
119729732: guanine nucleotide-binding protein G(q) subunit alpha [K04634]
stk11 (119736650): serine/threonine-protein kinase 11 [K07298; EC 2.7.11.1]
119724764: adenylate cyclase 3 [K08043; EC 4.6.1.1]
119744762: MFS transporter, MCT family, solute carrier family 16 (monocarboxylic acid transporters), member 10 [K08187]
119727472: mothers against decapentaplegic homolog 5 [K16790]
